A KEGG organism pathway
Organism: Pseudochaenichthys georgianus (South Georgia icefish) (Eukaryotes > Animals > Fishes > other Teleostei)
Derived from the reference map by orthology, which does not show that the pathway is active here.

Interactions and regulation (reference wiring, genes placed by orthology)
  Key: -> activation, -| inhibition, => induced expression, =| repressed expression, --- binding, -+- dissociation, ..> indirect effect, -/- lost interaction, ... state change.
  Ultra-long-chain omega-hydroxy fatty acid --- the complex of 117446576 [KRT2] group (117446576 [KRT2], 117446896 [KRT2], 117447125 [KRT2], 117447381 [KRT2], 117448955 [KRT2], 117448957 [KRT2], 117449225 [KRT2], 117456451 [KRT2]) + dsg2l/117445032 [DSG2]/117445614 [DSG2]

Genes
  sptlc2b (117439809): serine palmitoyltransferase 2b [K00654; EC 2.3.1.50]
  sptlc1 (117456109): serine palmitoyltransferase 1 [K00654; EC 2.3.1.50]
  sptlc3 (117459880): serine palmitoyltransferase 3 [K00654; EC 2.3.1.50]
  117467449: serine palmitoyltransferase 2-like [K00654; EC 2.3.1.50]
  gba1 (117460507): glucosylceramidase [K01201; EC 3.2.1.45]
  furinb (117448469): furin (paired basic amino acid cleaving enzyme) b [K01349; EC 3.4.21.75]
  furina (117468297): furin (paired basic amino acid cleaving enzyme) a [K01349; EC 3.4.21.75]
  117442465: calpain-1 catalytic subunit-like [K01367; EC 3.4.22.52]
  117458007: calpain-1 catalytic subunit-like [K01367; EC 3.4.22.52]
  capn1a (117459872): calpain 1, (mu/I) large subunit a [K01367; EC 3.4.22.52]
  capn1 (117463801): calpain-1 catalytic subunit [K01367; EC 3.4.22.52]
  blmh (117457462): bleomycin hydrolase [K01372; EC 3.4.22.40]
  hal (117447643): histidine ammonia-lyase [K01745; EC 4.3.1.3]
  ppp2r1bb (117457198): serine\/threonine-protein phosphatase 2A 65 kDa regulatory subunit A beta isoform [K03456]
  117445479: serine\/threonine-protein phosphatase 2A 55 kDa regulatory subunit B beta isoform-like [K04354]
  ppp2r2aa (117452137): serine\/threonine-protein phosphatase 2A 55 kDa regulatory subunit B alpha isoform [K04354]
  ppp2r2ba (117453564): serine\/threonine-protein phosphatase 2A 55 kDa regulatory subunit B beta isoform isoform X1 [K04354]
  117454335: serine\/threonine-protein phosphatase 2A 55 kDa regulatory subunit B gamma isoform isoform X1 [K04354]
  ppp2r2ab (117456122): serine\/threonine-protein phosphatase 2A 55 kDa regulatory subunit B alpha isoform [K04354]
  117459509: serine\/threonine-protein phosphatase 2A 55 kDa regulatory subunit B delta isoform [K04354]
  117452313: serine/threonine-protein phosphatase 2A catalytic subunit beta isoform [K04382; EC 3.1.3.16]
  117454053: serine/threonine-protein phosphatase 2A catalytic subunit alpha isoform-like [K04382; EC 3.1.3.16]
  ppp2cab (117458714): serine/threonine-protein phosphatase 2A catalytic subunit alpha isoform [K04382; EC 3.1.3.16]
  kdsr (117462716): 3-dehydrosphinganine reductase [K04708; EC 1.1.1.102]
  117448915: protein-glutamine gamma-glutamyltransferase 5-like [K05622; EC 2.3.2.13]
  abca12 (117466812): ATP-binding cassette sub-family A member 12 [K05646]
  tjp1b (117447860): tight junction protein 1 [K05701]
  tjp1a (117467047): tight junction protein 1 [K05701]
  117440889: claudin-34 [K06087]
  cldn15la (117442437): claudin 15-like a [K06087]
  117443691: claudin-4-like [K06087]
  117444889: claudin-18-like [K06087]
  117445643: claudin-1 [K06087]
  cldn19 (117446923): claudin-19 isoform X1 [K06087]
  cldni (117450972): claudin i [K06087]
  cldnk (117451275): claudin k [K06087]
  cldn26 (117451840): putative claudin-24 [K06087]
  cldn5a (117452735): claudin 5a [K06087]
  117454833: claudin-9-like [K06087]
  cldn35 (117455545): claudin-4 [K06087]
  cldn10e (117456386): claudin-10 [K06087]
  117456568: claudin-23-like [K06087]
  117457092: claudin-4-like isoform X1 [K06087]
  117457093: claudin-4-like [K06087]
  117457094: claudin-like protein ZF-A89 [K06087]
  117457096: claudin-4-like [K06087]
  117457182: claudin-10-like [K06087]
  117457370: claudin-8-like [K06087]
  117457567: claudin-3-like [K06087]
  cldn8.1 (117457708): claudin-8 [K06087]
  117457737: claudin-4-like [K06087]
  117457876: claudin-3-like [K06087]
  117458090: claudin-4-like [K06087]
  117458378: claudin-4-like isoform X1 [K06087]
  117458628: claudin-7-B-like [K06087]
  117458665: claudin-like protein ZF-A89 [K06087]
  117458666: claudin-like protein ZF-A89 [K06087]
  117458668: claudin-like protein ZF-A89 [K06087]
  117458669: claudin-like protein ZF-A89 [K06087]
  117458670: claudin-like protein ZF-A89 [K06087]
  117458671: claudin-like protein ZF-A89 [K06087]
  117458694: claudin-4-like [K06087]
  117458695: claudin-4-like [K06087]
  cldn2 (117458908): claudin-2 [K06087]
  117459047: claudin-15-like [K06087]
  117459061: claudin-4-like [K06087]
  cldn10d (117460517): claudin-10 [K06087]
  cldn12 (117461545): claudin-12 [K06087]
  cldn18 (117462212): claudin-18 [K06087]
  cldn1 (117462992): claudin-1 [K06087]
  117463314: claudin-7-A [K06087]
  117463646: LOW QUALITY PROTEIN: claudin-7-A-like [K06087]
  cldn15a (117463812): claudin-15a [K06087]
  cldn11b (117465659): claudin-11b [K06087]
  cldn10l2 (117466232): claudin 10-like 2 [K06087]
  117466257: claudin-10-like isoform X1 [K06087]
  117466287: claudin-14-like [K06087]
  117466371: claudin-10-like [K06087]
  117467710: claudin-20 [K06087]
  cldn23l (117468006): claudin-23 [K06087]
  cldn11a (117468208): claudin-11a [K06087]
  117445651: occludin [K06088]
  117462733: collagen alpha-4(IV) chain-like isoform X1 [K06237]
  117462734: collagen alpha-5(IV) chain-like [K06237]
  col4a5 (117463697): LOW QUALITY PROTEIN: collagen alpha-5(IV) chain [K06237]
  col4a6 (117464071): collagen alpha-6(IV) chain isoform X1 [K06237]
  col4a2 (117466275): collagen alpha-2(IV) chain [K06237]
  col4a1 (117466276): collagen alpha-1(IV) chain [K06237]
  lama5 (117449648): laminin subunit alpha-5 isoform X1 [K06240]
  117462253: laminin subunit alpha-3-like isoform X1 [K06240]
  lamb3 (117446208): laminin subunit beta-3 isoform X1 [K06244]
  lamc2 (117441229): laminin subunit gamma-2 [K06246]
  117462873: integrin alpha-6-like isoform X1 [K06485]
  itga6a (117466424): integrin alpha-6 isoform X1 [K06485]
  itgb4 (117443692): LOW QUALITY PROTEIN: integrin beta-4 [K06525]
  117464632: integrin beta-4-like [K06525]
  117445032: desmoglein-2-like [K07597]
  117445614: desmoglein-2-like [K07597]
  dsg2l (117462173): desmoglein-2 [K07597]
  117452187: collagen type XVII alpha [K07603]
  col17a1b (117460186): collagen type XVII alpha [K07603]
  117446568: keratin, type I cytoskeletal 18-like [K07604]
  117449185: keratin, type I cytoskeletal 18-like isoform X1 [K07604]
  117449716: keratin, type I cytoskeletal 18-like [K07604]
  117451149: keratin, type I cytoskeletal 13-like [K07604]
  117451172: keratin, type I cytoskeletal 13-like [K07604]
  117451225: keratin, type I cytoskeletal 13-like [K07604]
  117451227: keratin, type I cytoskeletal 13-like [K07604]
  117452236: keratin, type I cytoskeletal 13-like [K07604]
  117452465: keratin, type I cytoskeletal 13-like [K07604]
  117452466: keratin, type I cytoskeletal 13-like [K07604]
  krt1-c5 (117452927): keratin, type 1, gene c5 [K07604]
  117455667: keratin, type I cytoskeletal 19-like [K07604]
  117455784: keratin, type I cytoskeletal 18 [K07604]
  117456443: keratin, type I cytoskeletal 18-like [K07604]
  krt94 (117457351): keratin 94 [K07604]
  krt98 (117457423): keratin 98 [K07604]
  117457499: keratin, type I cytoskeletal 19-like [K07604]
  117457588: keratin, type I cytoskeletal 13-like [K07604]
  117460699: keratin, type I cytoskeletal 14-like [K07604]
  117462348: keratin, type I cytoskeletal 13-like [K07604]
  117446576: intermediate filament protein ON3 [K07605]
  117446896: intermediate filament protein ON3-like [K07605]
  117447125: keratin, type II cytoskeletal 8-like [K07605]
  117447381: intermediate filament protein ON3-like [K07605]
  117448955: keratin, type II cytoskeletal cochleal-like [K07605]
  117448957: keratin, type II cytoskeletal 8 [K07605]
  117449225: keratin, type II cytoskeletal 8-like [K07605]
  117456451: intermediate filament protein ON3-like isoform X1 [K07605]
  117449826: suppressor of tumorigenicity protein 14 [K08670; EC 3.4.21.109]
  st14a (117456918): suppressor of tumorigenicity protein 14 [K08670; EC 3.4.21.109]
  st14 (117461505): suppressor of tumorigenicity protein 14 [K08670; EC 3.4.21.109]
  pcsk6 (117464077): proprotein convertase subtilisin/kexin type 6 [K08672; EC 3.4.21.-]
  ephx2 (117442017): soluble epoxide hydrolase / lipid-phosphate phosphatase [K08726; EC 3.3.2.10, 3.1.3.76]
  slc27a1a (117450665): long-chain fatty acid transport protein 1a isoform X1 [K08745; EC 6.2.1.-]
  slc27a4 (117456449): long-chain fatty acid transport protein 4 [K08745; EC 6.2.1.-]
  117451071: junction plakoglobin-like isoform X1 [K10056]
  jupa (117457810): junction plakoglobin a [K10056]
  elovl1b (117445552): elongation of very long chain fatty acids protein 1 [K10247; EC 2.3.1.199]
  elovl1a (117462231): elongation of very long chain fatty acids protein 1 [K10247; EC 2.3.1.199]
  117439778: elongation of very long chain fatty acids protein 4-like [K10249; EC 2.3.1.199]
  117446014: elongation of very long chain fatty acids protein 4-like [K10249; EC 2.3.1.199]
  elovl4a (117461341): elongation of very long chain fatty acids protein 4a [K10249; EC 2.3.1.199]
  elovl8a (117462482): ELOVL fatty acid elongase 8a [K10249; EC 2.3.1.199]
  dspa (117462507): desmoplakin-A isoform X1 [K10381]
  dst (117459529): dystonin [K10382]
  117441174: envoplakin [K10383]
  evpla (117447048): envoplakin [K10383]
  ppl (117450725): periplakin [K10386]
  pkp1b (117446273): plakophilin 1 [K10387]
  pkp1a (117450069): plakophilin 1 [K10387]
  pleca (117454695): plectin [K10388]
  117461602: plectin [K10388]
  ppp2r3b (117466184): serine\/threonine-protein phosphatase 2A regulatory subunit B'' subunit beta isoform X1 [K11583]
  ppp2r3a (117467532): LOW QUALITY PROTEIN: serine\/threonine-protein phosphatase 2A regulatory subunit B'' subunit alpha [K11583]
  ppp2r3c (117467559): serine\/threonine-protein phosphatase 2A regulatory subunit B'' subunit gamma [K11583]
  ppp2r5a (117439506): serine\/threonine-protein phosphatase 2A 56 kDa regulatory subunit alpha isoform [K11584]
  ppp2r5cb (117440038): protein phosphatase 2, regulatory subunit B', gamma b isoform X1 [K11584]
  ppp2r5b (117463891): serine\/threonine-protein phosphatase 2A 56 kDa regulatory subunit beta isoform [K11584]
  ppp2r5ca (117467401): serine\/threonine-protein phosphatase 2A 56 kDa regulatory subunit gamma isoform isoform X2 [K11584]
  117467655: serine\/threonine-protein phosphatase 2A 56 kDa regulatory subunit epsilon isoform isoform X1 [K11584]
  pkp2 (117442731): plakophilin 2 [K12642]
  abhd5a (117460430): abhydrolase domain-containing protein 5 [K13699; EC 2.3.1.51]
  col7a1 (117447343): collagen type VII alpha [K16628]
  gba2 (117463641): non-lysosomal glucosylceramidase [K17108; EC 3.2.1.45]
  s100a10a (117454666): protein S100-A10a [K17274]
  117439538: polyunsaturated fatty acid lipoxygenase ALOX15B-like [K18684; EC 4.2.1.152, 5.4.4.7]
  s100s (117455382): protein S100-A1 [K23758]
  s100t (117461125): protein S100-A1 [K23758]
  s100a11 (117455429): protein S100-A11/13 [K23765]
  117444247: protein S100-A14-like [K23767]
  s100v2 (117455268): S100 calcium binding protein V2 [K23767]
  s100u (117455097): protein S100-A16 [K23768]
  117460273: protein S100-A16 [K23768]
  cers3a (117440476): very-long-chain ceramide synthase / ultra-long-chain ceramide synthase [K24622; EC 2.3.1.297, 2.3.1.298]
  cers3b (117447706): very-long-chain ceramide synthase / ultra-long-chain ceramide synthase [K24622; EC 2.3.1.297, 2.3.1.298]
  kaznb (117446972): kazrin [K28344]
  prdm2a (117449299): kazrin [K28344]
  117447755: plakophilin 3 [K28841]

Name of this pathway: Cornified envelope formation - Pseudochaenichthys georgianus (South Georgia icefish)
KEGG pathway pgeo04382
Class: Organismal Systems > Development and regeneration
